Methylglyoxal degradation in Paraburkholderia fynbosensis

Class: Secondary metabolite metabolism. Proteins placed by automatic annotation (unreviewed entries).

Sub-pathway: (R)-lactate from methylglyoxal
Step 1 of 2: lactoylglutathione lyase (EC 4.4.1.5). Genes: gloA (LMG27177_07190, A0A6J5H4L3)
  (R)-S-lactoylglutathione = methylglyoxal + glutathione [RHEA:19069]
Step 2 of 2: hydroxyacylglutathione hydrolase (EC 3.1.2.6). Genes: gloB_2 (LMG27177_04188, A0A6J5GAZ0)
  an S-(2-hydroxyacyl)glutathione + H2O = a 2-hydroxy carboxylate + glutathione + H(+) [RHEA:21864]
